Coenzyme metabolism > thiamine pyrophosphate biosynthesis > hydroxymethylpyrimidine diphosphate biosynthesis > bifunctional hydroxymethylpyrimidine kinase and thiamine-phosphate diphosphorylase (Th1)
Populus trichocarpa, MapMan bin assignment (PLAZA 5.0)

Identifier: 7.2.1.2
Parent bin: Coenzyme metabolism > thiamine pyrophosphate biosynthesis > hydroxymethylpyrimidine diphosphate biosynthesis

Genes assigned to this bin (1):
- LOC112326841 (thiamine biosynthetic bifunctional enzyme TH1, chloroplastic)
